# OGLUM01G29320 targets

Organism: Oryza glumaepatula
Source: PlantRegMap
Method: promoter scan with the factor's binding motif, no further support

Genes with the motif in their promoter (720):
EPlOGLuG00000000015, EPlOGLuG00000000095, EPlOGLuG00000000391, EPlOGLuG00000000551, EPlOGLuG00000000894, EPlOGLuG00000000906, EPlOGLuG00000000915, EPlOGLuG00000000918, EPlOGLuG00000000937, EPlOGLuG00000000983, EPlOGLuG00000001014, EPlOGLuG00000001026, EPlOGLuG00000001208, EPlOGLuG00000002219, EPlOGLuG00000002314, EPlOGLuG00000002458, EPlOGLuG00000002489, EPlOGLuG00000002497, EPlOGLuG00000002814, EPlOGLuG00000003290, OGLUM01G00620, OGLUM01G00780, OGLUM01G02120, OGLUM01G02930, OGLUM01G03010,
OGLUM01G03870, OGLUM01G04130, OGLUM01G04260, OGLUM01G04730, OGLUM01G04900, OGLUM01G05110, OGLUM01G06030, OGLUM01G06260, OGLUM01G06730, OGLUM01G07890, OGLUM01G08370, OGLUM01G08820, OGLUM01G09110, OGLUM01G09240, OGLUM01G09250, OGLUM01G10430, OGLUM01G10590, OGLUM01G10830, OGLUM01G10890, OGLUM01G11780, OGLUM01G12140, OGLUM01G12340, OGLUM01G12600, OGLUM01G12750, OGLUM01G13570,
OGLUM01G14110, OGLUM01G14290, OGLUM01G14610, OGLUM01G14810, OGLUM01G15490, OGLUM01G15990, OGLUM01G16080, OGLUM01G16870, OGLUM01G16910, OGLUM01G18060, OGLUM01G18120, OGLUM01G19320, OGLUM01G19690, OGLUM01G19790, OGLUM01G20540, OGLUM01G20730, OGLUM01G21070, OGLUM01G22080, OGLUM01G22290, OGLUM01G22480, OGLUM01G22520, OGLUM01G23420, OGLUM01G24910, OGLUM01G24920, OGLUM01G25850,
OGLUM01G26380, OGLUM01G27450, OGLUM01G27770, OGLUM01G27830, OGLUM01G27900, OGLUM01G28140, OGLUM01G28150, OGLUM01G29020, OGLUM01G29310, OGLUM01G29480, OGLUM01G30300, OGLUM01G31880, OGLUM01G33030, OGLUM01G33040, OGLUM01G33210, OGLUM01G33530, OGLUM01G33620, OGLUM01G34790, OGLUM01G35530, OGLUM01G35850, OGLUM01G36960, OGLUM01G37200, OGLUM01G37490, OGLUM01G37830, OGLUM01G38970,
OGLUM01G39400, OGLUM01G39590, OGLUM01G40040, OGLUM01G40320, OGLUM01G40560, OGLUM01G41860, OGLUM01G42550, OGLUM01G42700, OGLUM01G43020, OGLUM01G43950, OGLUM01G43960, OGLUM01G44210, OGLUM01G45870, OGLUM01G45960, OGLUM01G46630, OGLUM01G47330, OGLUM01G48390, OGLUM01G48860, OGLUM01G49380, OGLUM01G49400, OGLUM01G49600, OGLUM01G49800, OGLUM01G50140, OGLUM02G00110, OGLUM02G00330,
OGLUM02G00540, OGLUM02G01030, OGLUM02G01160, OGLUM02G01470, OGLUM02G02910, OGLUM02G02920, OGLUM02G03270, OGLUM02G03680, OGLUM02G03840, OGLUM02G04890, OGLUM02G05740, OGLUM02G05870, OGLUM02G06670, OGLUM02G06980, OGLUM02G07360, OGLUM02G07590, OGLUM02G08030, OGLUM02G08180, OGLUM02G08300, OGLUM02G08590, OGLUM02G09160, OGLUM02G09220, OGLUM02G09430, OGLUM02G09450, OGLUM02G09590,
OGLUM02G09790, OGLUM02G10690, OGLUM02G10710, OGLUM02G10720, OGLUM02G10740, OGLUM02G10870, OGLUM02G11390, OGLUM02G11540, OGLUM02G12500, OGLUM02G13160, OGLUM02G13810, OGLUM02G15170, OGLUM02G15770, OGLUM02G15860, OGLUM02G18190, OGLUM02G20990, OGLUM02G21950, OGLUM02G22040, OGLUM02G23440, OGLUM02G24770, OGLUM02G25590, OGLUM02G26550, OGLUM02G27000, OGLUM02G27630, OGLUM02G27780,
OGLUM02G27790, OGLUM02G28530, OGLUM02G28720, OGLUM02G28870, OGLUM02G28880, OGLUM02G29290, OGLUM02G29880, OGLUM02G32620, OGLUM02G33240, OGLUM02G33550, OGLUM02G34320, OGLUM02G34840, OGLUM02G35930, OGLUM02G35950, OGLUM02G36340, OGLUM02G36450, OGLUM02G37500, OGLUM02G38120, OGLUM02G38980, OGLUM02G39110, OGLUM02G39610, OGLUM03G00150, OGLUM03G00440, OGLUM03G02390, OGLUM03G03070,
OGLUM03G03960, OGLUM03G04630, OGLUM03G04980, OGLUM03G05660, OGLUM03G05860, OGLUM03G06460, OGLUM03G06490, OGLUM03G06600, OGLUM03G06810, OGLUM03G07040, OGLUM03G07140, OGLUM03G07340, OGLUM03G07850, OGLUM03G07950, OGLUM03G09050, OGLUM03G11270, OGLUM03G11710, OGLUM03G11870, OGLUM03G12080, OGLUM03G12090, OGLUM03G12150, OGLUM03G12330, OGLUM03G13350, OGLUM03G14760, OGLUM03G15270,
OGLUM03G15470, OGLUM03G15520, OGLUM03G15600, OGLUM03G15800, OGLUM03G16950, OGLUM03G17330, OGLUM03G17610, OGLUM03G20080, OGLUM03G20650, OGLUM03G20830, OGLUM03G22320, OGLUM03G22700, OGLUM03G22810, OGLUM03G23100, OGLUM03G24280, OGLUM03G25480, OGLUM03G26140, OGLUM03G26360, OGLUM03G27150, OGLUM03G27410, OGLUM03G27450, OGLUM03G27840, OGLUM03G28160, OGLUM03G28170, OGLUM03G29180,
OGLUM03G30560, OGLUM03G31000, OGLUM03G31690, OGLUM03G33140, OGLUM03G33550, OGLUM03G35570, OGLUM03G36740, OGLUM03G36970, OGLUM03G37180, OGLUM03G37410, OGLUM03G38470, OGLUM03G38760, OGLUM03G39390, OGLUM03G40580, OGLUM03G40590, OGLUM03G40970, OGLUM03G41070, OGLUM04G00370, OGLUM04G00510, OGLUM04G01480, OGLUM04G02000, OGLUM04G02250, OGLUM04G02550, OGLUM04G04350, OGLUM04G04420,
OGLUM04G05330, OGLUM04G05700, OGLUM04G06060, OGLUM04G10320, OGLUM04G10990, OGLUM04G12490, OGLUM04G12780, OGLUM04G13280, OGLUM04G13650, OGLUM04G14840, OGLUM04G14970, OGLUM04G16550, OGLUM04G17560, OGLUM04G18250, OGLUM04G18500, OGLUM04G19540, OGLUM04G20040, OGLUM04G20800, OGLUM04G21590, OGLUM04G22030, OGLUM04G22120, OGLUM04G22920, OGLUM04G23300, OGLUM04G24810, OGLUM04G24850,
OGLUM04G25160, OGLUM04G25260, OGLUM04G25830, OGLUM04G26140, OGLUM04G27280, OGLUM04G27350, OGLUM04G27420, OGLUM04G28250, OGLUM04G28340, OGLUM04G28380, OGLUM04G29150, OGLUM04G29160, OGLUM04G29230, OGLUM04G30740, OGLUM05G00050, OGLUM05G00160, OGLUM05G00190, OGLUM05G00360, OGLUM05G00490, OGLUM05G00980, OGLUM05G01020, OGLUM05G02130, OGLUM05G02420, OGLUM05G03550, OGLUM05G04340,
OGLUM05G04600, OGLUM05G04830, OGLUM05G05060, OGLUM05G05190, OGLUM05G05640, OGLUM05G06040, OGLUM05G06050, OGLUM05G06640, OGLUM05G06680, OGLUM05G06690, OGLUM05G07260, OGLUM05G08150, OGLUM05G08400, OGLUM05G08420, OGLUM05G08490, OGLUM05G08540, OGLUM05G09560, OGLUM05G10010, OGLUM05G10700, OGLUM05G10900, OGLUM05G11690, OGLUM05G13340, OGLUM05G14020, OGLUM05G14080, OGLUM05G15970,
OGLUM05G16530, OGLUM05G17260, OGLUM05G17350, OGLUM05G18420, OGLUM05G18450, OGLUM05G20140, OGLUM05G20170, OGLUM05G21280, OGLUM05G21580, OGLUM05G21590, OGLUM05G22230, OGLUM05G22620, OGLUM05G23200, OGLUM05G23560, OGLUM05G23750, OGLUM05G23930, OGLUM05G24030, OGLUM05G24440, OGLUM05G25040, OGLUM05G25870, OGLUM05G26900, OGLUM05G26980, OGLUM05G27140, OGLUM05G28400, OGLUM05G28820,
OGLUM05G29490, OGLUM05G29570, OGLUM05G29580, OGLUM06G00120, OGLUM06G00230, OGLUM06G00440, OGLUM06G00590, OGLUM06G00750, OGLUM06G00810, OGLUM06G01020, OGLUM06G02190, OGLUM06G02320, OGLUM06G02640, OGLUM06G04340, OGLUM06G04670, OGLUM06G04910, OGLUM06G04920, OGLUM06G05000, OGLUM06G05460, OGLUM06G06430, OGLUM06G06500, OGLUM06G07220, OGLUM06G07570, OGLUM06G07750, OGLUM06G08140,
OGLUM06G08370, OGLUM06G09020, OGLUM06G10060, OGLUM06G11470, OGLUM06G12000, OGLUM06G12120, OGLUM06G12380, OGLUM06G12660, OGLUM06G13190, OGLUM06G15460, OGLUM06G15510, OGLUM06G15580, OGLUM06G15780, OGLUM06G15890, OGLUM06G16060, OGLUM06G17270, OGLUM06G17830, OGLUM06G18970, OGLUM06G19560, OGLUM06G19630, OGLUM06G19910, OGLUM06G20370, OGLUM06G20490, OGLUM06G22280, OGLUM06G23140,
OGLUM06G23610, OGLUM06G24810, OGLUM06G25500, OGLUM06G26240, OGLUM06G26450, OGLUM06G26470, OGLUM06G26480, OGLUM06G26990, OGLUM06G27030, OGLUM06G27040, OGLUM06G28930, OGLUM06G29160, OGLUM06G29350, OGLUM06G29430, OGLUM06G29470, OGLUM06G29690, OGLUM06G29720, OGLUM06G29780, OGLUM07G00460, OGLUM07G00580, OGLUM07G01030, OGLUM07G01040, OGLUM07G01580, OGLUM07G02220, OGLUM07G02310,
OGLUM07G02500, OGLUM07G02940, OGLUM07G03640, OGLUM07G03650, OGLUM07G04080, OGLUM07G04250, OGLUM07G04270, OGLUM07G04460, OGLUM07G05450, OGLUM07G05490, OGLUM07G05900, OGLUM07G06650, OGLUM07G06760, OGLUM07G07090, OGLUM07G07130, OGLUM07G07980, OGLUM07G08350, OGLUM07G10750, OGLUM07G12170, OGLUM07G13060, OGLUM07G13510, OGLUM07G13550, OGLUM07G13770, OGLUM07G13930, OGLUM07G14100,
OGLUM07G14300, OGLUM07G14440, OGLUM07G14710, OGLUM07G15430, OGLUM07G15610, OGLUM07G15620, OGLUM07G16610, OGLUM07G17440, OGLUM07G19060, OGLUM07G19070, OGLUM07G19410, OGLUM07G19620, OGLUM07G19830, OGLUM07G20200, OGLUM07G20540, OGLUM07G21820, OGLUM07G21910, OGLUM07G22880, OGLUM07G23190, OGLUM07G23300, OGLUM07G23320, OGLUM07G24420, OGLUM07G24490, OGLUM07G24950, OGLUM07G25820,
OGLUM07G25950, OGLUM07G26510, OGLUM07G26590, OGLUM07G26690, OGLUM07G26870, OGLUM07G27020, OGLUM07G27320, OGLUM07G27380, OGLUM08G00050, OGLUM08G00650, OGLUM08G00850, OGLUM08G01270, OGLUM08G02130, OGLUM08G02300, OGLUM08G02370, OGLUM08G02380, OGLUM08G02850, OGLUM08G03820, OGLUM08G04100, OGLUM08G06010, OGLUM08G06030, OGLUM08G06060, OGLUM08G06150, OGLUM08G06700, OGLUM08G07080,
OGLUM08G08180, OGLUM08G09030, OGLUM08G11730, OGLUM08G11740, OGLUM08G12750, OGLUM08G12840, OGLUM08G13340, OGLUM08G13820, OGLUM08G14420, OGLUM08G15000, OGLUM08G18010, OGLUM08G18070, OGLUM08G19250, OGLUM08G20400, OGLUM08G21290, OGLUM08G23210, OGLUM08G23230, OGLUM08G23690, OGLUM08G24750, OGLUM08G24980, OGLUM08G25000, OGLUM08G25170, OGLUM09G00070, OGLUM09G00110, OGLUM09G01400,
OGLUM09G01430, OGLUM09G01660, OGLUM09G02610, OGLUM09G02760, OGLUM09G02850, OGLUM09G03770, OGLUM09G04010, OGLUM09G04090, OGLUM09G05670, OGLUM09G06210, OGLUM09G06550, OGLUM09G09060, OGLUM09G10100, OGLUM09G10330, OGLUM09G12020, OGLUM09G12520, OGLUM09G12860, OGLUM09G13920, OGLUM09G14750, OGLUM09G15820, OGLUM09G16490, OGLUM09G17230, OGLUM09G17370, OGLUM09G18260, OGLUM09G18350,
OGLUM09G18700, OGLUM09G18770, OGLUM09G19030, OGLUM09G19550, OGLUM09G19670, OGLUM09G19680, OGLUM09G19750, OGLUM09G19870, OGLUM09G20170, OGLUM09G20260, OGLUM09G20560, OGLUM09G20660, OGLUM09G20860, OGLUM09G20910, OGLUM09G20920, OGLUM10G00100, OGLUM10G01840, OGLUM10G02070, OGLUM10G02160, OGLUM10G02620, OGLUM10G04830, OGLUM10G05590, OGLUM10G05940, OGLUM10G06010, OGLUM10G08000,
OGLUM10G08060, OGLUM10G08100, OGLUM10G08270, OGLUM10G09710, OGLUM10G09750, OGLUM10G09770, OGLUM10G09790, OGLUM10G10110, OGLUM10G10120, OGLUM10G11140, OGLUM10G11330, OGLUM10G12300, OGLUM10G12320, OGLUM10G13410, OGLUM10G14500, OGLUM10G14970, OGLUM10G15350, OGLUM10G15480, OGLUM10G15490, OGLUM10G15930, OGLUM10G16460, OGLUM10G16550, OGLUM10G17230, OGLUM10G17480, OGLUM10G17850,
OGLUM10G18620, OGLUM10G18670, OGLUM10G18830, OGLUM10G19140, OGLUM10G19520, OGLUM10G19800, OGLUM11G00120, OGLUM11G00330, OGLUM11G00690, OGLUM11G00880, OGLUM11G00930, OGLUM11G01230, OGLUM11G01440, OGLUM11G01590, OGLUM11G01610, OGLUM11G02470, OGLUM11G02590, OGLUM11G02740, OGLUM11G03050, OGLUM11G03540, OGLUM11G04120, OGLUM11G04140, OGLUM11G04490, OGLUM11G04870, OGLUM11G04970,
OGLUM11G05070, OGLUM11G05850, OGLUM11G06580, OGLUM11G07220, OGLUM11G10100, OGLUM11G10350, OGLUM11G10700, OGLUM11G11910, OGLUM11G12390, OGLUM11G13840, OGLUM11G14150, OGLUM11G14190, OGLUM11G14330, OGLUM11G15300, OGLUM11G15690, OGLUM11G15750, OGLUM11G16230, OGLUM11G16520, OGLUM11G16600, OGLUM11G17010, OGLUM11G17280, OGLUM11G17290, OGLUM11G17350, OGLUM11G17920, OGLUM11G18990,
OGLUM11G20070, OGLUM11G20730, OGLUM11G21650, OGLUM11G22020, OGLUM11G22250, OGLUM12G01240, OGLUM12G01520, OGLUM12G01570, OGLUM12G01740, OGLUM12G01850, OGLUM12G02050, OGLUM12G02210, OGLUM12G02400, OGLUM12G02880, OGLUM12G03160, OGLUM12G03430, OGLUM12G03840, OGLUM12G04720, OGLUM12G05630, OGLUM12G05980, OGLUM12G06700, OGLUM12G07320, OGLUM12G07340, OGLUM12G07970, OGLUM12G09880,
OGLUM12G10150, OGLUM12G10860, OGLUM12G11150, OGLUM12G12740, OGLUM12G13400, OGLUM12G14070, OGLUM12G14830, OGLUM12G14840, OGLUM12G15530, OGLUM12G15580, OGLUM12G18430, OGLUM12G19140, OGLUM12G19250, OGLUM12G20310, OGLUM12G20890, OGLUM12G20900, OGLUM12G21300, OGLUM12G21620, OGLUM12G21750, OGLUM12G22020
